Peptidyl-diphthamide biosynthesis in Rhabdornis inornatus

Class: Protein modification. Proteins placed by automatic annotation (unreviewed entries).

Member: diphthine--ammonia ligase (EC 6.3.1.14). Genes: Dph6 (RHAINO_R00280, A0A7K9LC44)
  diphthine-[translation elongation factor 2] + NH4(+) + ATP = diphthamide-[translation elongation factor 2] + AMP + diphosphate + H(+) [RHEA:19753]
Member: 2-(3-amino-3-carboxypropyl)histidine synthase (EC 2.5.1.108). Genes: Dph1 (RHAINO_R08153, A0A7K9L780)
  L-histidyl-[translation elongation factor 2] + S-adenosyl-L-methionine = 2-[(3S)-amino-3-carboxypropyl]-L-histidyl-[translation elongation factor 2] + S-methyl-5'-thioadenosine + H(+) [RHEA:36783]
Member: diphthine methyl ester synthase (EC 2.1.1.314). Genes: Dph5 (RHAINO_R07992, A0A7K9LI41)
  2-[(3S)-amino-3-carboxypropyl]-L-histidyl-[translation elongation factor 2] + 4 S-adenosyl-L-methionine = diphthine methyl ester-[translation elongation factor 2] + 4 S-adenosyl-L-homocysteine + 3 H(+) [RHEA:42652]
Other members. Genes: Dph2 (RHAINO_R06219, A0A7K9LT30)
